AGORA2 Neisseria lactamica ATCC 23970, a genome-scale metabolic model of Neisseria lactamica ATCC 23970: subsystems with one or two reactions
Reactions are grouped by the subsystem they have in other AGORA2 strains.

Benzoate degradation
- 2-Hydroxymuconate <=> 4-Oxalocrotonate in the cytoplasm. 4-oxalocrotonate tautomerase (EC 5.3.2.6), encoded by NEILACOT_RS07840.

Purine catabolism
- 5-amino-1-(5-phospho-D-ribosyl)imidazole-4-carboxylate + H+ => 5-amino-1-(5-phospho-D-ribosyl)imidazole + CO2 in the cytoplasm. 5aizc decarboxylase (EC 4.1.1.21), encoded by (NEILACOT_RS04760 and NEILACOT_RS01865) or NEILACOT_RS01865 or NEILACOT_RS04760.
- 5-Phospho-alpha-D-ribose 1-diphosphate + Xanthine => Diphosphate + Xanthosine 5-phosphate in the cytoplasm. xanthine phosphoribosyltransferase (EC 2.4.2.22, 2.4.2.8), encoded by NEILACOT_RS04560 or NEILACOT_RS03405.

Pentose and glucuronate interconversions
- D-ribulose 5-phosphate(2-) <=> D-Arabinose 5-phosphate in the cytoplasm. arabinose-5-phosphate isomerase (EC 5.3.1.13), encoded by NEILACOT_RS09700.

Fatty acid oxidation
- acyl carrier protein + Acetyl-CoA <=> Acetyl-ACP + CoA in the cytoplasm. Acetyl Coenzyme A Acp Transacylase (EC 2.3.1.38), encoded by NEILACOT_RS05165 and NEILACOT_RS03425.
- acyl carrier protein + Malonyl-CoA <=> CoA + Malonyl-[acyl-carrier protein] in the cytoplasm. Malonyl Coenzyme A-Acp Transacylase (EC 2.3.1.85), encoded by NEILACOT_RS03435.

Glutathione metabolism
- L-cysteinylglycine + H2O => L-cysteine + Glycine in the cytoplasm. Alanyl Aminopeptidase (Cys-Gly) (EC 3.4.11.1, 3.4.11.2, 3.4.11.23, 3.4.13.-, 3.4.13.18), encoded by NEILACOT_RS04295 or NEILACOT_RS05520 or NEILACOT_RS09865.
- ATP + gamma-L-Glutamyl-L-cysteine + Glycine => ADP + Reduced glutathione + H+ + phosphate in the cytoplasm. Glutathione Synthetase (EC 6.3.2.3), encoded by NEILACOT_RS05570.

Pyrimidine catabolism
- dUTP + H2O => dUMP + H+ + Diphosphate in the cytoplasm. DUTP Diphosphatase (EC 3.6.1.-, 3.6.1.23, 3.6.1.9), encoded by NEILACOT_RS01490.
- dUMP + H2O => Deoxyuridine + phosphate in the cytoplasm. 5-Nucleotidase (dUMP) (EC 3.1.3.5, 3.1.3.89), encoded by NEILACOT_RS07875.

Nucleotide sugar metabolism
- dTTP + D-Glucose 1-phosphate + H+ => dTDP-glucose(2-) + Diphosphate in the cytoplasm. Glucose-1-Phosphate Thymidylyltransferase (EC 2.7.7.24), encoded by NEILACOT_RS00520.
- dTDP-glucose(2-) => dTDP-4-dehydro-6-deoxy-alpha-D-glucose(2-) + H2O in the cytoplasm. DTDPglucose 4, 6-Dehydratase (EC 4.2.1.46), encoded by NEILACOT_RS00525.

Heparan sulfate degradation
- H2O + Lactulose => D-Fructose + D-Galactose in the cytoplasm. B-galactosidase (Lactulose), encoded by 546265.5.1149_12.peg.

tRNA Charging
- L-Glutamyl-tRNA(Glu) + H+ + NADPH => L-Glutamate 1-semialdehyde + NADP+ + tRNA (Glu) in the cytoplasm. glutamyl-tRNA reductase (EC 1.2.1.70), encoded by NEILACOT_RS05750.
- ATP + L-glutamate + tRNA (Glu) => AMP + L-Glutamyl-tRNA(Glu) + Diphosphate in the cytoplasm. Glutamyl-tRNA synthetase (EC 6.1.1.17), encoded by NEILACOT_RS08310.

Glyoxylate and dicarboxylate metabolism
- glyoxylate + H2O + NAD+ => 2 H+ + NADH + oxalate(2-) in the cytoplasm. Glyoxylate Oxidase, encoded by NEILACOT_RS00075.
- 2-phosphonatoglycolate(3-) + H2O => glycolate + phosphate in the cytoplasm. Phosphoglycolate Phosphatase (EC 3.1.3.18), encoded by NEILACOT_RS07850.

Miscellaneous
- CO2 + H2O <=> H+ + Bicarbonate in the cytoplasm. Carboxylic Acid Dissociation (EC 4.2.1.1), encoded by NEILACOT_RS08485.

Oxidative phosphorylation
- H2O + Diphosphate => H+ + 2 phosphate in the cytoplasm. Inorganic Diphosphatase (EC 3.6.1.1), encoded by NEILACOT_RS05975.

Others
- NADP+ + Protein dithiol <=> H+ + NADPH + Protein disulfide in the cytoplasm. NADPH protein-disulfide oxidoreductase, encoded by NEILACOT_RS04080.
- H2O + Peptide-L-methionine + Oxidized thioredoxin <=> Peptide-L-methionine (R)-S-oxide + Reduced thioredoxin in the cytoplasm. Peptide-methionine thioredoxin-disulfide S-oxidoreductase, encoded by NEILACOT_RS08180.

Unassigned
- Isocitrate + NADP+ <=> oxalatosuccinate(3-) + H+ + NADPH in the cytoplasm. Isocitrate:NADP+ Oxidoreductase (Decarboxylating) Ec:1.1.1.42, encoded by NEILACOT_RS01520.
- oxalatosuccinate(3-) + H+ => 2-Oxoglutarate + CO2 in the cytoplasm. Oxalosuccinate:NADP+ Oxidoreductase (Decarboxylating) Ec:1.1.1.42, encoded by NEILACOT_RS01520.